A KEGG organism pathway
Organism: Rugositalea oryzae (Prokaryotes > Bacteria > Alphaproteobacteria > Rugositalea)
Derived from the reference map by orthology, which does not show that the pathway is active here.

Reactions
* L-Tyrosine => L-Tyrosyl-tRNA(Tyr). ATP + L-Tyrosine + tRNA(Tyr) <=> AMP + Diphosphate + L-Tyrosyl-tRNA(Tyr) (R02918, EC 6.1.1.1). Catalysed by tyrosyl-tRNA synthetase: RHPLAN_43550.
* L-Alanine => L-Alanyl-tRNA. ATP + L-Alanine + tRNA(Ala) <=> AMP + Diphosphate + L-Alanyl-tRNA (R03038, EC 6.1.1.7). Catalysed by alanyl-tRNA synthetase: RHPLAN_48050.
* L-Arginine => L-Arginyl-tRNA(Arg). ATP + L-Arginine + tRNA(Arg) <=> AMP + Diphosphate + L-Arginyl-tRNA(Arg) (R03646, EC 6.1.1.19). Catalysed by arginyl-tRNA synthetase: RHPLAN_34300.
* L-Asparaginyl-tRNA(Asn) => L-Aspartyl-tRNA(Asn). L-Asparaginyl-tRNA(Asn) + L-Glutamate + Orthophosphate + ADP <=> L-Aspartyl-tRNA(Asn) + L-Glutamine + ATP + H2O (R04212, EC 6.3.5.6). Catalysed by aspartyl-tRNA(Asn)/glutamyl-tRNA(Gln) amidotransferase subunit A: RHPLAN_01480, RHPLAN_09730, RHPLAN_40000, RHPLAN_50850, RHPLAN_55810; aspartyl-tRNA(Asn)/glutamyl-tRNA(Gln) amidotransferase subunit B: RHPLAN_39910; aspartyl-tRNA(Asn)/glutamyl-tRNA(Gln) amidotransferase subunit C: RHPLAN_40010.
* L-Cysteine => L-Cysteinyl-tRNA(Cys). ATP + L-Cysteine + tRNA(Cys) <=> AMP + Diphosphate + L-Cysteinyl-tRNA(Cys) (R03650, EC 6.1.1.16). Catalysed by cysteinyl-tRNA synthetase: RHPLAN_31820.
* L-Glutamine => Glutaminyl-tRNA. ATP + L-Glutamine + tRNA(Gln) <=> AMP + Diphosphate + Glutaminyl-tRNA (R03652, EC 6.1.1.18). Catalysed by glutaminyl-tRNA synthetase: RHPLAN_39210.
* Glutaminyl-tRNA => L-Glutamyl-tRNA(Gln). Glutaminyl-tRNA + L-Glutamate + Orthophosphate + ADP <=> L-Glutamyl-tRNA(Gln) + L-Glutamine + ATP + H2O (R03905, EC 6.3.5.7). Catalysed by aspartyl-tRNA(Asn)/glutamyl-tRNA(Gln) amidotransferase subunit A: RHPLAN_01480, RHPLAN_09730, RHPLAN_40000, RHPLAN_50850, RHPLAN_55810; aspartyl-tRNA(Asn)/glutamyl-tRNA(Gln) amidotransferase subunit B: RHPLAN_39910; aspartyl-tRNA(Asn)/glutamyl-tRNA(Gln) amidotransferase subunit C: RHPLAN_40010; glutamyl-tRNA(Gln) amidotransferase subunit D: RHPLAN_27400.
* Glycine => Glycyl-tRNA(Gly). ATP + Glycine + tRNA(Gly) <=> AMP + Diphosphate + Glycyl-tRNA(Gly) (R03654, EC 6.1.1.14). Catalysed by glycyl-tRNA synthetase alpha chain: RHPLAN_25270; glycyl-tRNA synthetase beta chain: RHPLAN_25290.
* L-Histidine => L-Histidyl-tRNA(His). ATP + L-Histidine + tRNA(His) <=> AMP + Diphosphate + L-Histidyl-tRNA(His) (R03655, EC 6.1.1.21). Catalysed by histidyl-tRNA synthetase: RHPLAN_15650.
* L-Isoleucine => L-Isoleucyl-tRNA(Ile). ATP + L-Isoleucine + tRNA(Ile) <=> AMP + Diphosphate + L-Isoleucyl-tRNA(Ile) (R03656, EC 6.1.1.5). Catalysed by isoleucyl-tRNA synthetase: RHPLAN_15570.
* L-Leucine => L-Leucyl-tRNA. ATP + L-Leucine + tRNA(Leu) <=> AMP + Diphosphate + L-Leucyl-tRNA (R03657, EC 6.1.1.4). Catalysed by leucyl-tRNA synthetase: RHPLAN_02310.
* L-Lysine => L-Lysyl-tRNA. ATP + L-Lysine + tRNA(Lys) <=> AMP + Diphosphate + L-Lysyl-tRNA (R03658, EC 6.1.1.6). Catalysed by lysyl-tRNA synthetase, class I: RHPLAN_64400.
* L-Methionine => L-Methionyl-tRNA. ATP + L-Methionine + tRNA(Met) <=> AMP + Diphosphate + L-Methionyl-tRNA (R03659, EC 6.1.1.10). Catalysed by methionyl-tRNA synthetase: RHPLAN_39830.
* L-Methionyl-tRNA + 10-Formyltetrahydrofolate <=> Tetrahydrofolate + N-Formylmethionyl-tRNA (R03940, EC 2.1.2.9). Catalysed by methionyl-tRNA formyltransferase: RHPLAN_13140, RHPLAN_66750.
* L-Phenylalanine => L-Phenylalanyl-tRNA(Phe). ATP + L-Phenylalanine + tRNA(Phe) <=> AMP + Diphosphate + L-Phenylalanyl-tRNA(Phe) (R03660, EC 6.1.1.20). Catalysed by phenylalanyl-tRNA synthetase alpha chain: RHPLAN_03150; phenylalanyl-tRNA synthetase beta chain: RHPLAN_03140.
* L-Proline => L-Prolyl-tRNA(Pro). ATP + L-Proline + tRNA(Pro) <=> AMP + Diphosphate + L-Prolyl-tRNA(Pro) (R03661, EC 6.1.1.15). Catalysed by prolyl-tRNA synthetase: RHPLAN_38940.
* L-Serine => L-Seryl-tRNA(Ser). ATP + L-Serine + tRNA(Ser) <=> AMP + Diphosphate + L-Seryl-tRNA(Ser) (R03662, EC 6.1.1.11). Catalysed by seryl-tRNA synthetase: RHPLAN_34380.
* L-Threonine => L-Threonyl-tRNA(Thr). ATP + L-Threonine + tRNA(Thr) <=> AMP + Diphosphate + L-Threonyl-tRNA(Thr) (R03663, EC 6.1.1.3). Catalysed by threonyl-tRNA synthetase: RHPLAN_42830.
* L-Tryptophan => L-Tryptophanyl-tRNA(Trp). ATP + L-Tryptophan + tRNA(Trp) <=> AMP + Diphosphate + L-Tryptophanyl-tRNA(Trp) (R03664, EC 6.1.1.2). Catalysed by tryptophanyl-tRNA synthetase: RHPLAN_00780.
* L-Valine => L-Valyl-tRNA(Val). ATP + L-Valine + tRNA(Val) <=> AMP + Diphosphate + L-Valyl-tRNA(Val) (R03665, EC 6.1.1.9). Catalysed by valyl-tRNA synthetase: RHPLAN_34100.
* L-Aspartate => L-Aspartyl-tRNA(Asp). tRNA(Asp) + L-Aspartate + ATP <=> L-Aspartyl-tRNA(Asp) + Diphosphate + AMP (R05577, EC 6.1.1.12). Catalysed by aspartyl-tRNA synthetase: RHPLAN_44440.
* L-Glutamate => L-Glutamyl-tRNA(Glu). tRNA(Glu) + L-Glutamate + ATP <=> L-Glutamyl-tRNA(Glu) + Diphosphate + AMP (R05578, EC 6.1.1.17). Catalysed by glutamyl-tRNA synthetase: RHPLAN_39200.
* L-Serine => L-Seryl-tRNA(Sec). ATP + L-Serine + tRNA(Sec) <=> AMP + Diphosphate + L-Seryl-tRNA(Sec) (R08218, EC 6.1.1.11). Catalysed by seryl-tRNA synthetase: RHPLAN_34380.

Other genes on the map
* RHPLAN_t04: tRNA-Ala [K14218]
* RHPLAN_t05: tRNA-Ala [K14218]
* RHPLAN_t11: tRNA-Ala [K14218]
* RHPLAN_t07: tRNA-Arg [K14219]
* RHPLAN_t20: tRNA-Arg [K14219]
* RHPLAN_t24: tRNA-Arg [K14219]
* RHPLAN_t50: tRNA-Arg [K14219]
* RHPLAN_t51: tRNA-Arg [K14219]
* RHPLAN_t25: tRNA-Asn [K14220]
* RHPLAN_t34: tRNA-Asp [K14221]
* RHPLAN_t26: tRNA-Cys [K14222]
* RHPLAN_t17: tRNA-Gln [K14223]
* RHPLAN_t41: tRNA-Gln [K14223]
* RHPLAN_t22: tRNA-Glu [K14224]
* RHPLAN_t45: tRNA-Glu [K14224]
* RHPLAN_t02: tRNA-Gly [K14225]
* RHPLAN_t38: tRNA-Gly [K14225]
* RHPLAN_t49: tRNA-Gly [K14225]
* RHPLAN_t46: tRNA-His [K14226]
* RHPLAN_t10: tRNA-Ile [K14227]
* RHPLAN_t03: tRNA-Leu [K14228]
* RHPLAN_t09: tRNA-Leu [K14228]
* RHPLAN_t32: tRNA-Leu [K14228]
* RHPLAN_t36: tRNA-Leu [K14228]
* RHPLAN_t28: tRNA-Lys [K14229]
* RHPLAN_t43: tRNA-Lys [K14229]
* RHPLAN_t12: tRNA-Met [K14230]
* RHPLAN_t15: tRNA-Met [K14230]
* RHPLAN_t44: tRNA-Met [K14230]
* RHPLAN_t47: tRNA-Phe [K14231]
* RHPLAN_t16: tRNA-Pro [K14232]
* RHPLAN_t23: tRNA-Pro [K14232]
* RHPLAN_t31: tRNA-Pro [K14232]
* RHPLAN_t06: tRNA-Ser [K14233]
* RHPLAN_t08: tRNA-Ser [K14233]
* RHPLAN_t29: tRNA-Ser [K14233]
* RHPLAN_t35: tRNA-Ser [K14233]
* RHPLAN_t01: tRNA-Thr [K14234]
* RHPLAN_t40: tRNA-Thr [K14234]
* RHPLAN_t48: tRNA-Thr [K14234]
* RHPLAN_t37: tRNA-Trp [K14235]
* RHPLAN_t39: tRNA-Tyr [K14236]
* RHPLAN_t14: tRNA-Val [K14237]
* RHPLAN_t19: tRNA-Val [K14237]
* RHPLAN_t33: tRNA-Val [K14237]

The pathway described above: Aminoacyl-tRNA biosynthesis - Rugositalea oryzae
KEGG pathway rhz00970
Class: Genetic Information Processing > Translation
